Zpz_sc00658.1.g00160.1.am.mk targets (part 4 of 18)
Zoysia pacifica, PlantRegMap

Genes with the motif in their promoter, continued:
Zpz_sc01517.1.g00030.1.sm.mkhc Zpz_sc00896.1.g00210.1.am.mk Zpz_sc01511.1.g00010.1.am.mk Zpz_sc00796.1.g00200.1.sm.mk Zpz_sc04118.1.g00040.1.am.mk Zpz_sc01736.1.g00020.1.am.mkhc Zpz_sc02023.1.g00070.1.sm.mkhc Zpz_sc01489.1.g00120.1.sm.mkhc Zpz_sc01184.1.g00060.1.am.mkhc Zpz_sc04943.1.g00020.1.am.mk Zpz_sc00007.1.g01400.1.sm.mkhc Zpz_sc01795.1.g00180.1.sm.mkhc Zpz_sc01010.1.g00130.1.am.mk Zpz_sc01093.1.g00190.1.sm.mkhc Zpz_sc02983.1.g00070.1.am.mk Zpz_sc01121.1.g00090.1.sm.mk Zpz_sc00048.1.g00410.1.am.mk Zpz_sc00888.1.g00190.1.am.mk Zpz_sc03910.1.g00010.1.am.mk Zpz_sc01402.1.g00140.1.sm.mkhc Zpz_sc00486.1.g00050.1.sm.mk Zpz_sc03732.1.g00050.1.am.mk Zpz_sc01412.1.g00020.1.sm.mk Zpz_sc00916.1.g00240.1.sm.mkhc Zpz_sc00183.1.g00230.1.am.mk
Zpz_sc02750.1.g00010.1.sm.mkhc Zpz_sc00588.1.g00160.1.sm.mkhc Zpz_sc01574.1.g00020.1.sm.mk Zpz_sc00395.1.g00140.1.am.mk Zpz_sc00438.1.g00390.1.am.mkhc Zpz_sc00016.1.g01410.1.sm.mk Zpz_sc01675.1.g00010.1.am.mk Zpz_sc00345.1.g00070.1.sm.mkhc Zpz_sc00005.1.g00340.1.sm.mk Zpz_sc02588.1.g00070.1.sm.mkhc Zpz_sc00446.1.g00170.1.am.mk Zpz_sc00337.1.g00320.1.sm.mk Zpz_sc03897.1.g00060.1.sm.mk Zpz_sc00463.1.g00110.1.am.mk Zpz_sc00150.1.g00070.1.am.mkhc Zpz_sc00766.1.g00150.1.am.mkhc Zpz_sc02126.1.g00080.1.am.mk Zpz_sc00915.1.g00010.1.am.mk Zpz_sc00089.1.g00030.1.am.mk Zpz_sc00725.1.g00120.1.sm.mkhc Zpz_sc00226.1.g00010.1.am.mk Zpz_sc00032.1.g00300.1.am.mk Zpz_sc00709.1.g00230.1.sm.mk Zpz_sc00644.1.g00360.1.am.mk Zpz_sc00598.1.g00060.1.sm.mkhc
Zpz_sc00110.1.g00370.1.am.mkhc Zpz_sc01223.1.g00110.1.am.mk Zpz_sc03085.1.g00020.1.sm.mk Zpz_sc00893.1.g00090.1.am.mkhc Zpz_sc01951.1.g00050.1.am.mk Zpz_sc00153.1.g00060.1.sm.mkhc Zpz_sc00172.1.g00320.1.sm.mkhc Zpz_sc01111.1.g00110.1.am.mk Zpz_sc07093.1.g00010.1.am.mk Zpz_sc03475.1.g00020.1.sm.mkhc Zpz_sc04512.1.g00040.1.am.mk Zpz_sc00125.1.g00370.1.sm.mk Zpz_sc00034.1.g00840.1.es.mkhc Zpz_sc02736.1.g00010.1.am.mk Zpz_sc00694.1.g00070.1.sm.mkhc Zpz_sc02456.1.g00060.1.sm.mkhc Zpz_sc00029.1.g00860.1.sm.mkhc Zpz_sc07092.1.g00020.1.am.mk Zpz_sc00792.1.g00210.1.sm.mkhc Zpz_sc00336.1.g00210.1.sm.mkhc Zpz_sc00419.1.g00260.1.sm.mk Zpz_sc01682.1.g00010.1.sm.mkhc Zpz_sc03044.1.g00030.1.sm.mk Zpz_sc01480.1.g00110.1.am.mk Zpz_sc00017.1.g00490.1.am.mk
Zpz_sc00414.1.g00060.1.sm.mk Zpz_sc02189.1.g00070.1.sm.mkhc Zpz_sc00001.1.g02630.1.sm.mk Zpz_sc00434.1.g00080.1.sm.mkhc Zpz_sc00036.1.g00110.1.am.mk Zpz_sc01559.1.g00180.1.sm.mkhc Zpz_sc00258.1.g00270.1.am.mk Zpz_sc02600.1.g00090.1.am.mk Zpz_sc00735.1.g00090.1.am.mk Zpz_sc00578.1.g00060.1.sm.mkhc Zpz_sc00777.1.g00170.1.am.mk Zpz_sc00590.1.g00110.1.sm.mkhc Zpz_sc01054.1.g00010.1.am.mk Zpz_sc00283.1.g00100.1.am.mk Zpz_sc00255.1.g00240.1.am.mk Zpz_sc00001.1.g02560.1.am.mkhc Zpz_sc00868.1.g00250.1.sm.mkhc Zpz_sc01805.1.g00020.1.sm.mkhc Zpz_sc00903.1.g00120.1.am.mk Zpz_sc01370.1.g00110.1.am.mkhc Zpz_sc05265.1.g00020.1.am.mk Zpz_sc02133.1.g00090.1.sm.mkhc Zpz_sc00038.1.g00200.1.am.mk Zpz_sc00410.1.g00010.1.sm.mk Zpz_sc03021.1.g00050.1.sm.mk
Zpz_sc01943.1.g00020.1.am.mk Zpz_sc00097.1.g00610.1.sm.mk Zpz_sc03151.1.g00020.1.sm.mkhc Zpz_sc00029.1.g01060.1.es.mkhc Zpz_sc00923.1.g00170.1.sm.mkhc Zpz_sc01606.1.g00120.1.sm.mk Zpz_sc00053.1.g00610.1.sm.mkhc Zpz_sc03337.1.g00030.1.sm.mkhc Zpz_sc00294.1.g00370.1.sm.mk Zpz_sc00107.1.g00510.1.sm.mk Zpz_sc00153.1.g00200.1.sm.mk Zpz_sc00194.1.g00490.1.am.mk Zpz_sc00365.1.g00350.1.am.mk Zpz_sc00042.1.g00070.1.sm.mkhc Zpz_sc00466.1.g00400.1.sm.mkhc Zpz_sc00419.1.g00220.1.am.mk Zpz_sc00865.1.g00080.1.sm.mkhc Zpz_sc00298.1.g00450.1.sm.mk Zpz_sc01368.1.g00150.1.sm.mk Zpz_sc00471.1.g00180.1.sm.mkhc Zpz_sc00148.1.g00320.1.sm.mk Zpz_sc10759.1.g00010.1.am.mk Zpz_sc01748.1.g00060.1.sm.mkhc Zpz_sc00691.1.g00130.1.sm.mk Zpz_sc00193.1.g00080.1.am.mk
Zpz_sc00004.1.g01010.1.am.mkhc Zpz_sc02916.1.g00010.1.sm.mk Zpz_sc00096.1.g00250.1.sm.mkhc Zpz_sc01676.1.g00070.1.am.mk Zpz_sc02845.1.g00050.1.sm.mk Zpz_sc00200.1.g00390.1.am.mkhc Zpz_sc01531.1.g00060.1.sm.mkhc Zpz_sc00166.1.g00420.1.am.mk Zpz_sc04039.1.g00020.1.sm.mkhc Zpz_sc01367.1.g00110.1.sm.mk Zpz_sc00668.1.g00100.1.sm.mkhc Zpz_sc00244.1.g00260.1.am.mk Zpz_sc00026.1.g00890.1.am.mk Zpz_sc00005.1.g00430.1.sm.mk Zpz_sc00760.1.g00350.1.sm.mkhc Zpz_sc00515.1.g00140.1.am.mkhc Zpz_sc01653.1.g00190.1.am.mk Zpz_sc00052.1.g00150.1.am.mk Zpz_sc00954.1.g00050.1.sm.mk Zpz_sc03545.1.g00060.1.sm.mkhc Zpz_sc02080.1.g00080.1.sm.mk Zpz_sc00338.1.g00360.1.sm.mk Zpz_sc02719.1.g00050.1.am.mk Zpz_sc02281.1.g00020.1.sm.mk Zpz_sc03700.1.g00030.1.am.mk
Zpz_sc00497.1.g00230.1.sm.mkhc Zpz_sc00854.1.g00350.1.sm.mkhc Zpz_sc00714.1.g00210.1.sm.mk Zpz_sc00002.1.g00560.1.am.mkhc Zpz_sc02391.1.g00100.1.sm.mkhc Zpz_sc09968.1.g00010.1.am.mk Zpz_sc01364.1.g00090.1.am.mk Zpz_sc01429.1.g00190.1.sm.mkhc Zpz_sc00160.1.g00130.1.sm.mkhc Zpz_sc00074.1.g00070.1.am.mk Zpz_sc02226.1.g00060.1.sm.mkhc Zpz_sc00055.1.g00760.1.am.mk Zpz_sc00060.1.g00860.1.am.mkhc Zpz_sc00008.1.g00040.1.am.mkhc Zpz_sc03656.1.g00030.1.sm.mk Zpz_sc00137.1.g00020.1.sm.mk Zpz_sc00111.1.g00610.1.am.mkhc Zpz_sc00717.1.g00240.1.sm.mkhc Zpz_sc00800.1.g00320.1.sm.mkhc Zpz_sc00667.1.g00060.1.am.mk Zpz_sc00373.1.g00350.1.sm.mkhc Zpz_sc01255.1.g00070.1.sm.mk Zpz_sc00301.1.g00090.1.sm.mkhc Zpz_sc00452.1.g00290.1.sm.mk Zpz_sc03393.1.g00020.1.am.mk
Zpz_sc00527.1.g00230.1.sm.mk Zpz_sc00278.1.g00200.1.sm.mkhc Zpz_sc01324.1.g00020.1.sm.mk Zpz_sc00227.1.g00490.1.am.mk Zpz_sc01388.1.g00050.1.sm.mkhc Zpz_sc00007.1.g00600.1.sm.mk Zpz_sc01158.1.g00090.1.am.mk Zpz_sc00286.1.g00020.1.am.mkhc Zpz_sc00401.1.g00110.1.sm.mkhc Zpz_sc00341.1.g00020.1.am.mkhc Zpz_sc01351.1.g00030.1.am.mk Zpz_sc01161.1.g00150.1.am.mk Zpz_sc01200.1.g00040.1.am.mk Zpz_sc00350.1.g00020.1.am.mk Zpz_sc01011.1.g00030.1.am.mk Zpz_sc05564.1.g00010.1.am.mk Zpz_sc00374.1.g00060.1.sm.mkhc Zpz_sc00031.1.g01050.1.sm.mk Zpz_sc00016.1.g00440.1.sm.mkhc Zpz_sc00002.1.g00760.1.am.mk Zpz_sc00858.1.g00010.1.sm.mk Zpz_sc01204.1.g00100.1.sm.mk Zpz_sc03206.1.g00070.1.sm.mk Zpz_sc02202.1.g00050.1.sm.mkhc Zpz_sc00628.1.g00160.1.sm.mk
Zpz_sc01160.1.g00210.1.am.mk Zpz_sc01002.1.g00100.1.am.mk Zpz_sc02021.1.g00080.1.am.mk Zpz_sc05617.1.g00010.1.am.mk Zpz_sc00807.1.g00130.1.sm.mk Zpz_sc00001.1.g00650.1.sm.mkhc Zpz_sc00104.1.g00590.1.sm.mkhc Zpz_sc00035.1.g00810.1.am.mk Zpz_sc01610.1.g00250.1.sm.mk Zpz_sc00002.1.g00730.1.am.mk Zpz_sc00967.1.g00030.1.sm.mk Zpz_sc00107.1.g00300.1.sm.mkhc Zpz_sc00140.1.g00320.1.sm.mkhc Zpz_sc00899.1.g00090.1.sm.mkhc Zpz_sc01056.1.g00190.1.sm.mk Zpz_sc00582.1.g00030.1.am.mk Zpz_sc00448.1.g00100.1.sm.mk Zpz_sc00314.1.g00180.1.am.mk Zpz_sc05099.1.g00020.1.am.mk Zpz_sc01596.1.g00050.1.am.mk Zpz_sc00115.1.g00540.1.am.mkhc Zpz_sc02118.1.g00050.1.sm.mk Zpz_sc01894.1.g00040.1.am.mk Zpz_sc00586.1.g00060.1.sm.mkhc Zpz_sc00224.1.g00100.1.am.mk
Zpz_sc01536.1.g00040.1.am.mk Zpz_sc03631.1.g00010.1.am.mk Zpz_sc03501.1.g00030.1.am.mk Zpz_sc00006.1.g00090.1.sm.mk Zpz_sc01658.1.g00120.1.sm.mkhc Zpz_sc04221.1.g00020.1.sm.mkhc Zpz_sc00314.1.g00390.1.am.mk Zpz_sc01067.1.g00220.1.sm.mkhc Zpz_sc03278.1.g00020.1.am.mk Zpz_sc00553.1.g00250.1.sm.mk Zpz_sc00577.1.g00010.1.am.mk Zpz_sc02334.1.g00020.1.sm.mkhc Zpz_sc03385.1.g00060.1.am.mk Zpz_sc00627.1.g00020.1.am.mk Zpz_sc03311.1.g00050.1.am.mk Zpz_sc00740.1.g00340.1.sm.mkhc Zpz_sc00045.1.g00040.1.sm.mkhc Zpz_sc00213.1.g00280.1.sm.mk Zpz_sc00822.1.g00040.1.sm.mkhc Zpz_sc01496.1.g00020.1.am.mk Zpz_sc01496.1.g00060.1.sm.mkhc Zpz_sc00834.1.g00170.1.am.mkhc Zpz_sc02300.1.g00020.1.am.mk Zpz_sc00160.1.g00390.1.sm.mkhc Zpz_sc00688.1.g00110.1.sm.mkhc
Zpz_sc03545.1.g00030.1.sm.mkhc Zpz_sc00598.1.g00260.1.sm.mk Zpz_sc00232.1.g00360.1.sm.mkhc Zpz_sc00158.1.g00460.1.sm.mk Zpz_sc01334.1.g00030.1.am.mk Zpz_sc02236.1.g00010.1.am.mk Zpz_sc00179.1.g00140.1.sm.mkhc Zpz_sc00988.1.g00110.1.am.mk Zpz_sc01774.1.g00090.1.am.mk Zpz_sc01568.1.g00020.1.am.mk Zpz_sc00242.1.g00140.1.am.mk Zpz_sc00034.1.g00670.1.am.mk Zpz_sc00602.1.g00020.1.sm.mkhc Zpz_sc00828.1.g00020.1.sm.mk Zpz_sc02007.1.g00070.1.sm.mkhc Zpz_sc00020.1.g00040.1.sm.mkhc Zpz_sc01147.1.g00100.1.am.mk Zpz_sc01681.1.g00130.1.sm.mkhc Zpz_sc06187.1.g00020.1.sm.mk Zpz_sc02615.1.g00070.1.sm.mk Zpz_sc00392.1.g00200.1.am.mk Zpz_sc00807.1.g00170.1.am.mk Zpz_sc00164.1.g00250.1.sm.mk Zpz_sc00141.1.g00490.1.am.mk Zpz_sc00764.1.g00210.1.sm.mkhc
Zpz_sc00940.1.g00130.1.am.mkhc Zpz_sc01263.1.g00070.1.am.mk Zpz_sc00022.1.g00990.1.sm.mkhc Zpz_sc00815.1.g00100.1.am.mk Zpz_sc02882.1.g00030.1.sm.mk Zpz_sc00046.1.g00470.1.am.mk Zpz_sc00111.1.g00390.1.sm.mkhc Zpz_sc03449.1.g00060.1.am.mk Zpz_sc00033.1.g00420.1.sm.mk Zpz_sc00611.1.g00040.1.am.mk Zpz_sc02584.1.g00090.1.sm.mk Zpz_sc02296.1.g00120.1.am.mk Zpz_sc00452.1.g00180.1.sm.mkhc Zpz_sc00744.1.g00140.1.sm.mk Zpz_sc02058.1.g00040.1.sm.mk Zpz_sc00013.1.g00270.1.am.mkhc Zpz_sc00055.1.g00450.1.sm.mkhc Zpz_sc00979.1.g00120.1.am.mk Zpz_sc01255.1.g00150.1.am.mk Zpz_sc01616.1.g00010.1.am.mk Zpz_sc00275.1.g00060.1.sm.mkhc Zpz_sc00190.1.g00170.1.am.mkhc Zpz_sc01801.1.g00090.1.am.mkhc Zpz_sc00057.1.g00200.1.am.mk Zpz_sc03373.1.g00070.1.sm.mk
Zpz_sc00148.1.g00130.1.sm.mk Zpz_sc00124.1.g00180.1.sm.mk Zpz_sc00030.1.g00400.1.sm.mk Zpz_sc00773.1.g00010.1.sm.mk Zpz_sc01024.1.g00060.1.sm.mkhc Zpz_sc02477.1.g00020.1.sm.mkhc Zpz_sc00011.1.g00450.1.sm.mk Zpz_sc03621.1.g00070.1.am.mk Zpz_sc06683.1.g00010.1.am.mkhc Zpz_sc05543.1.g00010.1.sm.mk Zpz_sc00029.1.g00420.1.sm.mk Zpz_sc01720.1.g00040.1.sm.mk Zpz_sc00127.1.g00470.1.sm.mkhc Zpz_sc05688.1.g00010.1.sm.mk Zpz_sc00935.1.g00230.1.am.mk Zpz_sc01746.1.g00120.1.sm.mk Zpz_sc00633.1.g00060.1.sm.mk Zpz_sc00133.1.g00180.1.sm.mk Zpz_sc01331.1.g00160.1.sm.mkhc Zpz_sc05300.1.g00020.1.am.mk Zpz_sc00208.1.g00160.1.am.mk Zpz_sc00344.1.g00150.1.sm.mk Zpz_sc02891.1.g00100.1.am.mkhc Zpz_sc00687.1.g00330.1.sm.mkhc Zpz_sc00521.1.g00240.1.am.mk
Zpz_sc00002.1.g01350.1.am.mk Zpz_sc06510.1.g00020.1.sm.mk Zpz_sc00591.1.g00050.1.sm.mkhc Zpz_sc04122.1.g00010.1.am.mk Zpz_sc00449.1.g00150.1.am.mk Zpz_sc00044.1.g00170.1.am.mk Zpz_sc00465.1.g00100.1.am.mk Zpz_sc05203.1.g00040.1.am.mk Zpz_sc00090.1.g00450.1.sm.mk Zpz_sc00032.1.g00630.1.am.mkhc Zpz_sc00875.1.g00040.1.am.mkhc Zpz_sc03314.1.g00070.1.sm.mkhc Zpz_sc00095.1.g00740.1.am.mk Zpz_sc00844.1.g00260.1.am.mk Zpz_sc00080.1.g00190.1.sm.mk Zpz_sc00063.1.g00210.1.am.mk Zpz_sc03491.1.g00040.1.am.mk Zpz_sc01196.1.g00280.1.sm.mk Zpz_sc01614.1.g00030.1.sm.mk Zpz_sc00890.1.g00010.1.sm.mk Zpz_sc03998.1.g00020.1.am.mk Zpz_sc00002.1.g01040.1.sm.mk Zpz_sc01755.1.g00080.1.am.mk Zpz_sc00463.1.g00140.1.am.mk Zpz_sc00428.1.g00060.1.am.mk
Zpz_sc03214.1.g00070.1.sm.mkhc Zpz_sc03561.1.g00070.1.sm.mkhc Zpz_sc05798.1.g00010.1.sm.mkhc Zpz_sc04163.1.g00020.1.am.mk Zpz_sc00050.1.g00860.1.am.mk Zpz_sc02325.1.g00070.1.am.mk Zpz_sc03491.1.g00060.1.sm.mk Zpz_sc00077.1.g00170.1.sm.mk Zpz_sc00036.1.g00800.1.sm.mk Zpz_sc00115.1.g00180.1.am.mk Zpz_sc00313.1.g00100.1.sm.mkhc Zpz_sc00918.1.g00280.1.am.mk Zpz_sc09810.1.g00010.1.am.mk Zpz_sc02572.1.g00020.1.sm.mkhc Zpz_sc00385.1.g00030.1.sm.mkhc Zpz_sc04435.1.g00020.1.am.mk Zpz_sc04642.1.g00010.1.am.mk Zpz_sc00916.1.g00040.1.sm.mk Zpz_sc01714.1.g00120.1.am.mk Zpz_sc00060.1.g00870.1.sm.mk Zpz_sc04161.1.g00020.1.sm.mkhc Zpz_sc00717.1.g00200.1.sm.mkhc Zpz_sc04393.1.g00030.1.am.mk Zpz_sc05228.1.g00030.1.sm.mk Zpz_sc03484.1.g00040.1.sm.mk
Zpz_sc01279.1.g00040.1.sm.mkhc Zpz_sc03854.1.g00040.1.am.mk Zpz_sc03056.1.g00090.1.sm.mk Zpz_sc02895.1.g00080.1.am.mk Zpz_sc02508.1.g00130.1.am.mkhc Zpz_sc01028.1.g00160.1.sm.mkhc Zpz_sc00418.1.g00130.1.sm.mk Zpz_sc00104.1.g00150.1.am.mk Zpz_sc00785.1.g00200.1.sm.mkhc Zpz_sc03590.1.g00050.1.sm.mkhc Zpz_sc00064.1.g00040.1.sm.mk Zpz_sc01129.1.g00160.1.am.mk Zpz_sc00309.1.g00180.1.am.mk Zpz_sc06213.1.g00010.1.am.mk Zpz_sc01782.1.g00100.1.am.mk Zpz_sc00050.1.g00870.1.am.mk Zpz_sc00058.1.g00670.1.am.mk Zpz_sc02717.1.g00140.1.sm.mk Zpz_sc01071.1.g00120.1.sm.mkhc Zpz_sc00717.1.g00130.1.sm.mkhc Zpz_sc02560.1.g00040.1.sm.mkhc Zpz_sc00816.1.g00040.1.am.mk Zpz_sc02393.1.g00070.1.sm.mkhc Zpz_sc00001.1.g00980.1.sm.mk Zpz_sc02546.1.g00040.1.am.mk
Zpz_sc00756.1.g00180.1.am.mk Zpz_sc01595.1.g00090.1.sm.mk Zpz_sc00355.1.g00090.1.am.mk Zpz_sc01295.1.g00090.1.am.mk Zpz_sc04828.1.g00020.1.am.mk Zpz_sc09348.1.g00010.1.am.mk Zpz_sc00393.1.g00390.1.am.mkhc Zpz_sc00703.1.g00110.1.sm.mkhc Zpz_sc03259.1.g00030.1.sm.mkhc Zpz_sc00556.1.g00050.1.sm.mkhc Zpz_sc00186.1.g00230.1.sm.mkhc Zpz_sc02035.1.g00040.1.am.mk Zpz_sc00775.1.g00150.1.am.mkhc Zpz_sc02362.1.g00070.1.am.mk Zpz_sc02048.1.g00100.1.sm.mkhc Zpz_sc02301.1.g00020.1.sm.mkhc Zpz_sc00315.1.g00320.1.am.mk Zpz_sc03262.1.g00050.1.sm.mkhc Zpz_sc00437.1.g00190.1.am.mk Zpz_sc06084.1.g00040.1.am.mk Zpz_sc00188.1.g00190.1.sm.mk Zpz_sc01723.1.g00090.1.am.mk Zpz_sc00730.1.g00120.1.sm.mkhc Zpz_sc00990.1.g00160.1.sm.mk Zpz_sc00851.1.g00180.1.sm.mkhc
Zpz_sc00111.1.g00460.1.am.mk Zpz_sc04293.1.g00010.1.am.mk Zpz_sc05068.1.g00030.1.sm.mkhc Zpz_sc01107.1.g00230.1.sm.mk Zpz_sc01761.1.g00030.1.sm.mk Zpz_sc01400.1.g00080.1.sm.mkhc Zpz_sc03488.1.g00020.1.sm.mk Zpz_sc01060.1.g00040.1.sm.mkhc Zpz_sc01509.1.g00060.1.sm.mk Zpz_sc00121.1.g00630.1.am.mkhc Zpz_sc01647.1.g00170.1.sm.mk Zpz_sc03811.1.g00010.1.am.mk Zpz_sc02637.1.g00060.1.am.mk Zpz_sc06195.1.g00010.1.sm.mk Zpz_sc01159.1.g00020.1.am.mk Zpz_sc00020.1.g00550.1.sm.mkhc Zpz_sc00441.1.g00070.1.sm.mkhc Zpz_sc03623.1.g00020.1.am.mk Zpz_sc00817.1.g00180.1.sm.mk Zpz_sc00069.1.g00270.1.am.mk Zpz_sc01051.1.g00140.1.sm.mkhc Zpz_sc00109.1.g00330.1.sm.mk Zpz_sc01422.1.g00190.1.sm.mkhc Zpz_sc00275.1.g00110.1.sm.mkhc Zpz_sc02195.1.g00120.1.am.mk
Zpz_sc07504.1.g00020.1.am.mk Zpz_sc01132.1.g00160.1.am.mk Zpz_sc04718.1.g00010.1.am.mk Zpz_sc00570.1.g00020.1.am.mkhc Zpz_sc04757.1.g00030.1.sm.mk Zpz_sc01222.1.g00040.1.sm.mkhc Zpz_sc00042.1.g00340.1.sm.mkhc Zpz_sc01066.1.g00280.1.am.mk Zpz_sc04099.1.g00020.1.am.mk Zpz_sc00239.1.g00290.1.am.mk Zpz_sc00764.1.g00170.1.am.mkhc Zpz_sc01312.1.g00100.1.am.mk Zpz_sc00485.1.g00290.1.sm.mk Zpz_sc00485.1.g00300.1.sm.mkhc Zpz_sc00482.1.g00200.1.am.mk Zpz_sc03635.1.g00020.1.am.mk Zpz_sc01210.1.g00100.1.sm.mk Zpz_sc00226.1.g00260.1.am.mk Zpz_sc03167.1.g00030.1.sm.mk Zpz_sc00435.1.g00250.1.sm.mk Zpz_sc00200.1.g00040.1.sm.mk Zpz_sc00314.1.g00200.1.sm.mk Zpz_sc01103.1.g00230.1.sm.mkhc Zpz_sc03809.1.g00030.1.am.mk Zpz_sc01121.1.g00170.1.am.mk
Zpz_sc03115.1.g00010.1.sm.mkhc Zpz_sc01278.1.g00040.1.es.mkhc Zpz_sc01649.1.g00070.1.am.mk Zpz_sc00650.1.g00330.1.am.mk Zpz_sc03676.1.g00060.1.sm.mk Zpz_sc03689.1.g00080.1.sm.mk Zpz_sc01641.1.g00040.1.am.mk Zpz_sc02712.1.g00040.1.am.mk Zpz_sc01417.1.g00060.1.am.mk Zpz_sc00050.1.g00670.1.sm.mkhc Zpz_sc01485.1.g00090.1.sm.mk Zpz_sc01826.1.g00100.1.sm.mkhc Zpz_sc00073.1.g00050.1.sm.mkhc Zpz_sc02388.1.g00070.1.sm.mkhc Zpz_sc00503.1.g00030.1.am.mk Zpz_sc03184.1.g00010.1.sm.mk Zpz_sc00239.1.g00060.1.am.mk Zpz_sc00373.1.g00260.1.sm.mk Zpz_sc02695.1.g00020.1.am.mk Zpz_sc00077.1.g00210.1.am.mk Zpz_sc02712.1.g00100.1.am.mk Zpz_sc00695.1.g00290.1.am.mk Zpz_sc02550.1.g00010.1.sm.mkhc Zpz_sc01610.1.g00260.1.am.mk Zpz_sc01658.1.g00100.1.am.mk
Zpz_sc00020.1.g00600.1.sm.mk Zpz_sc00296.1.g00150.1.sm.mk Zpz_sc01933.1.g00080.1.sm.mk Zpz_sc00400.1.g00160.1.am.mk Zpz_sc00035.1.g00870.1.am.mk Zpz_sc03056.1.g00070.1.am.mk Zpz_sc01660.1.g00150.1.am.mk Zpz_sc01158.1.g00150.1.am.mk Zpz_sc00334.1.g00110.1.sm.mkhc Zpz_sc01840.1.g00060.1.am.mk Zpz_sc01792.1.g00080.1.sm.mk Zpz_sc02886.1.g00080.1.am.mk Zpz_sc00161.1.g00540.1.am.mk Zpz_sc01176.1.g00130.1.am.mkhc Zpz_sc00242.1.g00020.1.sm.mk Zpz_sc01085.1.g00140.1.am.mk Zpz_sc00421.1.g00100.1.am.mkhc Zpz_sc00081.1.g00110.1.am.mk Zpz_sc00321.1.g00120.1.am.mk Zpz_sc00954.1.g00020.1.am.mk Zpz_sc02515.1.g00100.1.am.mkhc Zpz_sc01227.1.g00080.1.am.mk Zpz_sc01699.1.g00030.1.am.mkhc Zpz_sc00223.1.g00180.1.am.mk Zpz_sc00013.1.g00180.1.sm.mk
Zpz_sc00779.1.g00100.1.sm.mkhc Zpz_sc00426.1.g00340.1.am.mk Zpz_sc00528.1.g00160.1.am.mk Zpz_sc00657.1.g00210.1.sm.mkhc Zpz_sc00867.1.g00100.1.sm.mk Zpz_sc01762.1.g00080.1.sm.mkhc Zpz_sc01845.1.g00050.1.am.mk Zpz_sc00676.1.g00150.1.sm.mkhc Zpz_sc03475.1.g00060.1.am.mkhc Zpz_sc01257.1.g00040.1.sm.mk Zpz_sc00957.1.g00150.1.sm.mkhc Zpz_sc03448.1.g00050.1.sm.mk Zpz_sc00497.1.g00240.1.am.mk Zpz_sc00072.1.g00220.1.sm.mkhc Zpz_sc00087.1.g00090.1.sm.mk Zpz_sc00001.1.g01780.1.sm.mkhc Zpz_sc00564.1.g00190.1.sm.mkhc Zpz_sc00420.1.g00180.1.sm.mk Zpz_sc08835.1.g00010.1.am.mk Zpz_sc00756.1.g00170.1.am.mk Zpz_sc00142.1.g00280.1.sm.mkhc Zpz_sc00727.1.g00010.1.am.mk Zpz_sc00604.1.g00010.1.sm.mk Zpz_sc01072.1.g00140.1.sm.mk Zpz_sc00878.1.g00190.1.sm.mkhc
Zpz_sc03462.1.g00040.1.am.mk Zpz_sc01970.1.g00020.1.am.mkhc Zpz_sc00486.1.g00280.1.sm.mkhc Zpz_sc02856.1.g00010.1.am.mk Zpz_sc01762.1.g00010.1.am.mk Zpz_sc00394.1.g00190.1.sm.mkhc Zpz_sc00629.1.g00100.1.am.mk Zpz_sc01565.1.g00070.1.am.mk Zpz_sc00363.1.g00110.1.am.mk Zpz_sc02156.1.g00080.1.am.mk Zpz_sc00868.1.g00150.1.am.mk Zpz_sc01250.1.g00100.1.am.mk Zpz_sc03894.1.g00020.1.am.mkhc Zpz_sc05683.1.g00010.1.am.mk Zpz_sc03282.1.g00030.1.sm.mk Zpz_sc00021.1.g00660.1.sm.mk Zpz_sc00200.1.g00450.1.sm.mk Zpz_sc00979.1.g00140.1.am.mk Zpz_sc00171.1.g00040.1.am.mkhc Zpz_sc01058.1.g00120.1.am.mk Zpz_sc00436.1.g00100.1.sm.mk Zpz_sc00008.1.g00230.1.am.mk Zpz_sc00158.1.g00010.1.sm.mk Zpz_sc01669.1.g00020.1.am.mk Zpz_sc00597.1.g00010.1.sm.mkhc
Zpz_sc00036.1.g00230.1.am.mk Zpz_sc05252.1.g00010.1.am.mk Zpz_sc06607.1.g00010.1.am.mkhc Zpz_sc00546.1.g00040.1.am.mkhc Zpz_sc00186.1.g00100.1.am.mkhc Zpz_sc01147.1.g00030.1.sm.mkhc Zpz_sc00974.1.g00090.1.am.mk Zpz_sc02013.1.g00160.1.am.mkhc Zpz_sc03394.1.g00030.1.am.mk Zpz_sc04347.1.g00020.1.sm.mk Zpz_sc00551.1.g00080.1.sm.mkhc Zpz_sc01602.1.g00160.1.am.mk Zpz_sc03221.1.g00020.1.sm.mkhc Zpz_sc01527.1.g00100.1.sm.mkhc Zpz_sc00368.1.g00450.1.am.mk Zpz_sc00155.1.g00200.1.am.mkhc Zpz_sc03475.1.g00030.1.sm.mkhc Zpz_sc01846.1.g00110.1.sm.mk Zpz_sc02617.1.g00070.1.sm.mk Zpz_sc01514.1.g00050.1.es.mkhc Zpz_sc02709.1.g00030.1.sm.mkhc Zpz_sc00912.1.g00110.1.sm.mkhc Zpz_sc01607.1.g00140.1.sm.mkhc Zpz_sc03974.1.g00010.1.sm.mk Zpz_sc01967.1.g00060.1.sm.mk
Zpz_sc00563.1.g00260.1.am.mk Zpz_sc00260.1.g00200.1.sm.mkhc Zpz_sc02480.1.g00060.1.am.mk Zpz_sc00268.1.g00360.1.sm.mkhc Zpz_sc01820.1.g00050.1.sm.mk Zpz_sc00764.1.g00200.1.am.mk Zpz_sc00371.1.g00090.1.sm.mkhc Zpz_sc01080.1.g00220.1.sm.mk Zpz_sc03204.1.g00060.1.am.mk Zpz_sc01800.1.g00010.1.sm.mk Zpz_sc00264.1.g00140.1.sm.mkhc Zpz_sc05221.1.g00010.1.am.mk Zpz_sc00025.1.g00490.1.sm.mkhc Zpz_sc00041.1.g00210.1.sm.mk Zpz_sc00263.1.g00050.1.am.mk Zpz_sc02259.1.g00120.1.am.mk Zpz_sc00077.1.g00820.1.am.mkhc Zpz_sc01506.1.g00150.1.am.mk Zpz_sc00194.1.g00230.1.sm.mk Zpz_sc01671.1.g00130.1.sm.mk Zpz_sc00218.1.g00230.1.am.mk Zpz_sc02633.1.g00040.1.sm.mkhc Zpz_sc02932.1.g00030.1.sm.mk Zpz_sc01827.1.g00120.1.sm.mk Zpz_sc01453.1.g00100.1.sm.mk
Zpz_sc03957.1.g00030.1.am.mk Zpz_sc00700.1.g00300.1.sm.mk Zpz_sc00697.1.g00060.1.sm.mk Zpz_sc02451.1.g00070.1.am.mk Zpz_sc00666.1.g00100.1.am.mk Zpz_sc00491.1.g00300.1.sm.mkhc Zpz_sc03103.1.g00080.1.sm.mkhc Zpz_sc00545.1.g00090.1.sm.mk Zpz_sc03019.1.g00060.1.sm.mkhc Zpz_sc00016.1.g00180.1.am.mkhc Zpz_sc02725.1.g00100.1.sm.mk Zpz_sc00506.1.g00170.1.am.mk Zpz_sc00888.1.g00030.1.am.mk Zpz_sc01269.1.g00140.1.sm.mkhc Zpz_sc07483.1.g00010.1.am.mk Zpz_sc01783.1.g00090.1.sm.mk Zpz_sc00174.1.g00320.1.am.mk Zpz_sc00039.1.g00490.1.am.mk Zpz_sc02094.1.g00020.1.sm.mkhc Zpz_sc03594.1.g00010.1.am.mk Zpz_sc00911.1.g00110.1.sm.mkhc Zpz_sc02242.1.g00180.1.sm.mk Zpz_sc00438.1.g00410.1.am.mkhc Zpz_sc00089.1.g00150.1.am.mk Zpz_sc00322.1.g00270.1.am.mk
Zpz_sc00670.1.g00160.1.sm.mk Zpz_sc03134.1.g00020.1.am.mk Zpz_sc01612.1.g00130.1.sm.mk Zpz_sc02137.1.g00120.1.am.mk Zpz_sc00392.1.g00150.1.am.mk Zpz_sc00405.1.g00110.1.am.mk Zpz_sc00084.1.g00330.1.sm.mk Zpz_sc01579.1.g00020.1.sm.mkhc Zpz_sc03436.1.g00080.1.sm.mk Zpz_sc00314.1.g00460.1.sm.mk Zpz_sc00138.1.g00010.1.am.mk Zpz_sc03725.1.g00020.1.sm.mkhc Zpz_sc02868.1.g00030.1.sm.mk Zpz_sc00996.1.g00160.1.sm.mk Zpz_sc00060.1.g00530.1.sm.mk Zpz_sc04511.1.g00010.1.am.mk Zpz_sc00465.1.g00110.1.am.mk Zpz_sc00169.1.g00350.1.am.mk Zpz_sc03075.1.g00080.1.sm.mk Zpz_sc00395.1.g00460.1.sm.mk Zpz_sc01463.1.g00050.1.sm.mkhc Zpz_sc02643.1.g00020.1.sm.mkhc Zpz_sc00528.1.g00130.1.sm.mk Zpz_sc00926.1.g00040.1.sm.mkhc Zpz_sc00892.1.g00080.1.sm.mkhc
Zpz_sc04402.1.g00020.1.am.mk Zpz_sc00121.1.g00560.1.sm.mkhc Zpz_sc02595.1.g00070.1.am.mk Zpz_sc00001.1.g01060.1.sm.mkhc Zpz_sc00065.1.g00030.1.sm.mkhc Zpz_sc00544.1.g00060.1.sm.mkhc Zpz_sc00382.1.g00080.1.sm.mkhc Zpz_sc01710.1.g00040.1.sm.mk Zpz_sc06576.1.g00010.1.am.mk Zpz_sc00274.1.g00080.1.sm.mkhc Zpz_sc00117.1.g00410.1.am.mkhc Zpz_sc00196.1.g00210.1.sm.mk Zpz_sc00598.1.g00270.1.sm.mkhc Zpz_sc01977.1.g00080.1.sm.mkhc Zpz_sc01388.1.g00120.1.am.mk Zpz_sc02812.1.g00080.1.sm.mk Zpz_sc01420.1.g00090.1.sm.mkhc Zpz_sc01254.1.g00140.1.am.mk Zpz_sc00265.1.g00040.1.sm.mkhc Zpz_sc02625.1.g00010.1.sm.mkhc Zpz_sc00330.1.g00260.1.sm.mk Zpz_sc04447.1.g00010.1.sm.mk Zpz_sc00194.1.g00120.1.sm.mk Zpz_sc00109.1.g00590.1.sm.mkhc Zpz_sc00861.1.g00260.1.am.mk
Zpz_sc00015.1.g00300.1.sm.mkhc Zpz_sc01092.1.g00180.1.am.mk Zpz_sc07148.1.g00010.1.am.mk Zpz_sc00368.1.g00120.1.sm.mk Zpz_sc01675.1.g00060.1.sm.mkhc Zpz_sc00037.1.g00270.1.sm.mk Zpz_sc02209.1.g00070.1.sm.mkhc Zpz_sc02493.1.g00060.1.sm.mk Zpz_sc00764.1.g00220.1.sm.mkhc Zpz_sc00188.1.g00140.1.am.mk Zpz_sc00368.1.g00010.1.am.mk Zpz_sc00444.1.g00310.1.sm.mkhc Zpz_sc00422.1.g00320.1.am.mk Zpz_sc00013.1.g00920.1.sm.mkhc Zpz_sc01354.1.g00140.1.sm.mk Zpz_sc00999.1.g00070.1.am.mk Zpz_sc00298.1.g00080.1.am.mk Zpz_sc00486.1.g00230.1.am.mkhc Zpz_sc00581.1.g00210.1.sm.mk Zpz_sc00907.1.g00310.1.sm.mk Zpz_sc00236.1.g00480.1.sm.mkhc Zpz_sc05393.1.g00010.1.sm.mk Zpz_sc01299.1.g00100.1.sm.mkhc Zpz_sc01104.1.g00030.1.am.mk Zpz_sc01336.1.g00130.1.sm.mkhc
Zpz_sc01093.1.g00100.1.sm.mkhc Zpz_sc02839.1.g00100.1.es.mkhc Zpz_sc00141.1.g00050.1.am.mk Zpz_sc01147.1.g00170.1.sm.mkhc Zpz_sc00244.1.g00040.1.am.mk Zpz_sc02932.1.g00050.1.sm.mkhc Zpz_sc00905.1.g00130.1.am.mk Zpz_sc03673.1.g00020.1.am.mk Zpz_sc00135.1.g00170.1.am.mk Zpz_sc02567.1.g00020.1.sm.mk Zpz_sc03939.1.g00030.1.am.mk Zpz_sc00031.1.g00010.1.am.mk Zpz_sc01169.1.g00020.1.am.mk Zpz_sc00071.1.g00160.1.sm.mk Zpz_sc00046.1.g00690.1.sm.mkhc Zpz_sc00338.1.g00210.1.am.mk Zpz_sc00017.1.g00720.1.am.mk Zpz_sc00523.1.g00240.1.am.mkhc Zpz_sc02086.1.g00030.1.am.mk Zpz_sc02440.1.g00040.1.am.mk Zpz_sc00803.1.g00010.1.am.mk Zpz_sc02851.1.g00070.1.am.mk Zpz_sc01260.1.g00100.1.am.mkhc Zpz_sc01939.1.g00110.1.am.mk Zpz_sc00111.1.g00060.1.sm.mk
Zpz_sc03830.1.g00030.1.sm.mk Zpz_sc00661.1.g00310.1.am.mk Zpz_sc01591.1.g00130.1.sm.mkhc Zpz_sc00018.1.g00360.1.sm.mkhc Zpz_sc01216.1.g00020.1.am.mk Zpz_sc01885.1.g00050.1.sm.mkhc Zpz_sc01750.1.g00020.1.sm.mk Zpz_sc00164.1.g00570.1.am.mk Zpz_sc00778.1.g00140.1.sm.mkhc Zpz_sc00282.1.g00400.1.sm.mkhc Zpz_sc00966.1.g00220.1.am.mk Zpz_sc00001.1.g00360.1.am.mk Zpz_sc01289.1.g00080.1.am.mk Zpz_sc00124.1.g00240.1.es.mkhc Zpz_sc01725.1.g00050.1.sm.mkhc Zpz_sc00628.1.g00360.1.sm.mk Zpz_sc00946.1.g00200.1.sm.mk Zpz_sc02961.1.g00030.1.sm.mkhc Zpz_sc00020.1.g01000.1.sm.mkhc Zpz_sc00195.1.g00240.1.sm.mkhc Zpz_sc00421.1.g00360.1.sm.mk Zpz_sc01560.1.g00090.1.sm.mk Zpz_sc00001.1.g01230.1.sm.mkhc Zpz_sc02133.1.g00140.1.am.mkhc Zpz_sc01855.1.g00080.1.am.mk
Zpz_sc02228.1.g00050.1.am.mkhc Zpz_sc02071.1.g00050.1.sm.mkhc Zpz_sc04313.1.g00020.1.am.mk Zpz_sc00071.1.g00040.1.sm.mkhc Zpz_sc00533.1.g00140.1.sm.mkhc Zpz_sc00792.1.g00190.1.am.mk Zpz_sc01509.1.g00070.1.sm.mkhc Zpz_sc00011.1.g00540.1.am.mk Zpz_sc01376.1.g00070.1.am.mk Zpz_sc00237.1.g00400.1.am.mk Zpz_sc00003.1.g00240.1.sm.mkhc Zpz_sc00506.1.g00080.1.am.mkhc Zpz_sc00222.1.g00120.1.sm.mkhc Zpz_sc01214.1.g00010.1.am.mk Zpz_sc02423.1.g00020.1.sm.mk Zpz_sc02943.1.g00060.1.sm.mkhc Zpz_sc03879.1.g00030.1.am.mk Zpz_sc00276.1.g00170.1.am.mk Zpz_sc05026.1.g00050.1.sm.mk Zpz_sc00358.1.g00170.1.sm.mkhc Zpz_sc00410.1.g00200.1.sm.mkhc Zpz_sc00091.1.g00250.1.sm.mkhc Zpz_sc01119.1.g00130.1.sm.mk Zpz_sc02947.1.g00030.1.sm.mk Zpz_sc00628.1.g00070.1.am.mk
Zpz_sc02719.1.g00030.1.sm.mk Zpz_sc01110.1.g00100.1.am.mkhc Zpz_sc00310.1.g00220.1.am.mkhc Zpz_sc00372.1.g00340.1.am.mk Zpz_sc01694.1.g00060.1.sm.mkhc Zpz_sc01292.1.g00140.1.sm.mkhc Zpz_sc00598.1.g00160.1.am.mk Zpz_sc00661.1.g00030.1.sm.mkhc Zpz_sc01134.1.g00120.1.sm.mkhc Zpz_sc01987.1.g00110.1.sm.mk Zpz_sc03533.1.g00050.1.sm.mkhc Zpz_sc02495.1.g00070.1.sm.mk Zpz_sc00096.1.g00380.1.am.mk Zpz_sc00787.1.g00080.1.sm.mkhc Zpz_sc00175.1.g00040.1.am.mk Zpz_sc02378.1.g00060.1.sm.mkhc Zpz_sc01533.1.g00070.1.am.mk Zpz_sc00856.1.g00310.1.sm.mk Zpz_sc00865.1.g00310.1.am.mk Zpz_sc00115.1.g00370.1.am.mk Zpz_sc00569.1.g00080.1.am.mk Zpz_sc01986.1.g00050.1.sm.mkhc Zpz_sc00665.1.g00110.1.am.mk Zpz_sc00893.1.g00180.1.sm.mk Zpz_sc00431.1.g00050.1.am.mk
Zpz_sc00027.1.g00420.1.am.mk Zpz_sc01545.1.g00010.1.am.mkhc Zpz_sc00339.1.g00100.1.sm.mk Zpz_sc00819.1.g00020.1.am.mk Zpz_sc02453.1.g00060.1.sm.mk Zpz_sc01107.1.g00140.1.sm.mkhc Zpz_sc00680.1.g00090.1.sm.mkhc Zpz_sc01192.1.g00230.1.sm.mkhc Zpz_sc00028.1.g00270.1.sm.mk Zpz_sc01574.1.g00010.1.sm.mkhc Zpz_sc00777.1.g00130.1.sm.mkhc Zpz_sc00017.1.g00080.1.am.mk Zpz_sc00865.1.g00180.1.am.mk Zpz_sc04875.1.g00020.1.sm.mkhc Zpz_sc04523.1.g00010.1.am.mk Zpz_sc02922.1.g00050.1.am.mk Zpz_sc00881.1.g00090.1.sm.mk Zpz_sc02473.1.g00040.1.sm.mkhc Zpz_sc01948.1.g00040.1.sm.mk Zpz_sc03612.1.g00010.1.sm.mkhc Zpz_sc00043.1.g00280.1.es.mkhc Zpz_sc00246.1.g00020.1.am.mk Zpz_sc01189.1.g00240.1.am.mkhc Zpz_sc02342.1.g00020.1.sm.mkhc Zpz_sc00225.1.g00160.1.sm.mk
Zpz_sc01987.1.g00020.1.sm.mkhc Zpz_sc00004.1.g00220.1.sm.mkhc Zpz_sc00177.1.g00240.1.am.mk Zpz_sc02213.1.g00050.1.sm.mkhc Zpz_sc00702.1.g00070.1.sm.mkhc Zpz_sc00289.1.g00340.1.sm.mk Zpz_sc00657.1.g00220.1.am.mkhc Zpz_sc01733.1.g00110.1.sm.mk Zpz_sc01862.1.g00160.1.am.mk Zpz_sc01101.1.g00100.1.sm.mkhc Zpz_sc00708.1.g00110.1.am.mk Zpz_sc01041.1.g00190.1.am.mk Zpz_sc00539.1.g00080.1.am.mk Zpz_sc06452.1.g00020.1.am.mk Zpz_sc00195.1.g00250.1.es.mkhc Zpz_sc02044.1.g00010.1.am.mk Zpz_sc04215.1.g00040.1.am.mk Zpz_sc00004.1.g00640.1.sm.mk Zpz_sc00380.1.g00160.1.es.mkhc Zpz_sc00966.1.g00140.1.am.mkhc Zpz_sc00309.1.g00040.1.am.mk Zpz_sc00167.1.g00340.1.sm.mkhc Zpz_sc00425.1.g00030.1.am.mk Zpz_sc02549.1.g00090.1.sm.mk Zpz_sc02273.1.g00060.1.am.mk
